Target: Creb3l3
Organism: Mus musculus (translated from human by orthology)
Identifier: Q91XE9
Protein name: Cyclic AMP-responsive element-binding protein 3-like protein 3

Regulation collected from pathway and interaction resources:
1. Gsk3b (Glycogen synthase kinase-3 beta) inhibits Creb3l3 [SIGNOR, Sparser, Wang; PMID 28381424, 27507854]
2. Signalling regulators without a cited paper, each activates Creb3l3: Camk1, Camk1d, Camk1g, Camk2a, Camk2b, Camk2g, Camk4, Mapk1, Mapk11, Mapk12, Mapk13, Mapk14, Mapk3, Rps6ka4, Rps6ka5 [KEGG-MEDICUS]; Prkaca, Prkacb, Prkx [Wang]
3. Ppara (Peroxisome proliferator-activated receptor alpha) induces transcription of Creb3l3 [ExTRI, GEREDB, NTNU.Curated; PMID 20006574]
4. Binding partners, no direction known: Atf6 [HPRD, SPIKE; PMID 16469704, 17145710]; Btrc [BioGRID, HINT; PMID 26108621, 27029215, 33961781]; Cebpg [HPRD, SPIKE; PMID 12805554, 16713569]; Creb3 [IntAct, SPIKE, Wang; PMID 20102225, 23661758, 16713569]; Creb3l1 [HPRD, SPIKE, Wang; PMID 12805554, 16713569]; Creb3l4 [SPIKE, Wang; PMID 16713569]; Usp7 [HPRD, SPIKE; PMID 16713569]